Organism: Digitaria exilis
Source: MapMan bin assignment (PLAZA 5.0)

Genes assigned to this bin (1):
- Dexi1A01G0003760

MapMan bin: Nutrient uptake > metal homeostasis > copper > regulation > copper homeostasis co-regulator (KIN17)
Identifier: 25.4.3.1.2
Parent bin: Nutrient uptake > metal homeostasis > copper > regulation
